# Protein biosynthesis > translation initiation > Pre-Initiation Complex (PIC) module > eIF2 Met-tRNA binding factor activity > eIF2-GDP recycling complex (eIF2B) > component eIF2B-beta

Organism: Chlamydomonas reinhardtii
Source: MapMan bin assignment (PLAZA 5.0)

Genes assigned to this bin (1):
- CHLRE_16g662902v5 (uncharacterized protein)

Identifier: 17.4.1.2.3.2
Parent bin: Protein biosynthesis > translation initiation > Pre-Initiation Complex (PIC) module > eIF2 Met-tRNA binding factor activity > eIF2-GDP recycling complex (eIF2B)
